A KEGG organism pathway
Organism: Rhodococcus aetherivorans (Prokaryotes > Bacteria > Actinomycetota > Rhodococcus)
Derived from the reference map by orthology, which does not show that the pathway is active here.

[Genes]
* AAT18_19935: heat shock protein 90 [K04079]
* AAT18_15950: tRNA-Met [K14230]
* AAT18_16860: tRNA-Met [K14230]
* AAT18_19005: tRNA-Met [K14230]
* AAT18_24190: tRNA-Met [K14230]
* dnaK (AAT18_20815): molecular chaperone DnaK [K04043]
* groEL (AAT18_17945): molecular chaperone GroEL [K04077; EC 5.6.1.7]
* groEL (AAT18_19920): molecular chaperone GroEL [K04077; EC 5.6.1.7]
* AAT18_26310: molecular chaperone GroEL [K04077; EC 5.6.1.7]

The pathway described above: Integrated stress response (ISR) signaling pathway - Rhodococcus aetherivorans
KEGG pathway rav04156
Class: Cellular Processes > Cell growth and death
